Urea degradation in Ketogulonicigenium robustum

Class: Nitrogen metabolism. Proteins placed by automatic annotation (unreviewed entries).

Sub-pathway: CO(2) and NH(3) from urea (urease route)
Step 1 of 1: urease (EC 3.5.1.5). Genes: ureA (BVG79_00667, A0A1W6NXV5), ureC (BVG79_00669, A0A1W6NXW3), ureB (BVG79_00668, A0A1W6NY49)
  urea + 2 H2O + H(+) = hydrogencarbonate + 2 NH4(+) [RHEA:20557]
